Organism: Escherichia coli Nissle 1917
Source: ECOL316435-WGSCyc 22.0 (computationally predicted pathway/genome database)

Reaction steps:
1. D-sorbitol-6-phosphate + NAD+ => H+ + D-fructose 6-phosphate + NADH (EC 1.1.1.140)
   enzyme: Sorbitol-6-phosphate 2-dehydrogenase, encoded by GNBM-3842, GNBM-3988
2. keto-D-fructose 6-phosphate <=> D-fructose 6-phosphate (spontaneous)

Genes (2): GNBM-3842, GNBM-3988

This is the pathway D-sorbitol degradation II

Identifier: SORBDEG-PWY
Pathway class: Sugar Alcohols Degradation
Part of: hexitol fermentation to lactate, formate, ethanol and acetate
Linked pathways: D-sorbitol-6-phosphate -> glucitol/sorbitol PTS permease; D-fructose 6-phosphate -> glycolysis II (from fructose 6-phosphate)
Evidence: computational
